AMP biosynthesis via salvage pathway in Monodon monoceros

Class: Purine metabolism. Proteins placed by automatic annotation (unreviewed entries).

Sub-pathway: AMP from adenine
Step 1 of 1: adenine phosphoribosyltransferase (EC 2.4.2.7). Genes: APRT (A0A8C6AFV5)
  AMP + diphosphate = 5-phospho-alpha-D-ribose 1-diphosphate + adenine [RHEA:16609]

Sub-pathway: AMP from adenosine
Step 1 of 1: adenosine kinase (EC 2.7.1.20). Genes: ADK (A0A8C6BFJ4)
  adenosine + ATP = AMP + ADP + H(+) [RHEA:20824]
